A KEGG organism pathway
Organism: Phaeobacter piscinae (Prokaryotes > Bacteria > Alphaproteobacteria > Phaeobacter)
Genes are placed on KEGG's reference pathway by orthology. The organism may not use every step.

Reaction sequence 1 (genes listed for only part of it):
Step 1: D-Erythrose 4-phosphate <=> 4-Phospho-D-erythronate. Reaction R01825. No gene is listed for this step.
Step 2: 4-Phospho-D-erythronate <=> 2-Oxo-3-hydroxy-4-phosphobutanoate. Reaction R04210. No gene is listed for this step.
Step 3: 2-Oxo-3-hydroxy-4-phosphobutanoate <=> O-Phospho-4-hydroxy-L-threonine. O-Phospho-4-hydroxy-L-threonine + 2-Oxoglutarate <=> 2-Oxo-3-hydroxy-4-phosphobutanoate + L-Glutamate (R05085, EC 2.6.1.52). Catalysed by phosphoserine aminotransferase: serC (PhaeoP14_03423).
Step 4: O-Phospho-4-hydroxy-L-threonine => 2-Amino-3-oxo-4-phosphonooxybutyrate. O-Phospho-4-hydroxy-L-threonine + NAD+ <=> 2-Amino-3-oxo-4-phosphonooxybutyrate + NADH + H+ (R05681, EC 1.1.1.262). Catalysed by 4-hydroxythreonine-4-phosphate dehydrogenase: pdxA (PhaeoP14_01795).
Step 5: 2-Amino-3-oxo-4-phosphonooxybutyrate => 3-Amino-2-oxopropyl phosphate. 2-Amino-3-oxo-4-phosphonooxybutyrate <=> 3-Amino-2-oxopropyl phosphate + CO2 (R07406, EC 1.1.1.262). Catalysed by 4-hydroxythreonine-4-phosphate dehydrogenase: pdxA.
Step 6: 3-Amino-2-oxopropyl phosphate => Pyridoxine phosphate. 3-Amino-2-oxopropyl phosphate + 1-Deoxy-D-xylulose 5-phosphate <=> Pyridoxine phosphate + Orthophosphate + 2 H2O (R05838, EC 2.6.99.2). Catalysed by pyridoxine 5-phosphate synthase: pdxJ (PhaeoP14_02950).
Step 7: Pyridoxine phosphate => Pyridoxal phosphate. Pyridoxine phosphate + Oxygen <=> Hydrogen peroxide + Pyridoxal phosphate (R00278, EC 1.4.3.5). Catalysed by pyridoxamine 5'-phosphate oxidase: pdxH (PhaeoP14_01580).

Further reactions:
- O-Phospho-4-hydroxy-L-threonine => 4-Hydroxy-L-threonine. O-Phospho-4-hydroxy-L-threonine + H2O <=> 4-Hydroxy-L-threonine + Orthophosphate (R05086, EC 4.2.3.1). Catalysed by threonine synthase: thrC (PhaeoP14_00553).
- Pyridoxine <=> Pyridoxal. Pyridoxine + Oxygen <=> Pyridoxal + Hydrogen peroxide (R01711, EC 1.4.3.5). Catalysed by pyridoxamine 5'-phosphate oxidase: pdxH.
- Pyridoxamine phosphate => Pyridoxal phosphate. Pyridoxamine phosphate + H2O + Oxygen <=> Pyridoxal phosphate + Ammonia + Hydrogen peroxide (R00277, EC 1.4.3.5). Catalysed by pyridoxamine 5'-phosphate oxidase: pdxH.
- Pyridoxamine <=> Pyridoxal. Pyridoxamine + H2O + Oxygen <=> Pyridoxal + Ammonia + Hydrogen peroxide (R01710, EC 1.4.3.5). Catalysed by pyridoxamine 5'-phosphate oxidase: pdxH.

The pathway described above: Vitamin B6 metabolism - Phaeobacter piscinae
KEGG pathway ppic00750
Class: Metabolism > Metabolism of cofactors and vitamins
